Organism: Sterolibacterium denitrificans. Proteins placed by automatic annotation (unreviewed entries).

Member: anhydro-N-acetylmuramic acid kinase (EC 2.7.1.170). Genes: anmK (SDENCHOL_10003, A0A7Z7HND1)
  1,6-anhydro-N-acetyl-beta-muramate + ATP + H2O = N-acetyl-D-muramate 6-phosphate + ADP + H(+) [RHEA:24952]
Member: UDP-N-acetylmuramate L-alanyl-gamma-D-glutamyl-meso-2,6-diaminoheptanedioate ligase (EC 6.3.2.45). Genes: mpl (ACY05_00185, A0A656Z997)
  UDP-N-acetyl-alpha-D-muramate + L-alanyl-gamma-D-glutamyl-meso-2,6-diaminopimelate + ATP = UDP-N-acetyl-alpha-D-muramoyl-L-alanyl-gamma-D-glutamyl-meso-2,6-diaminopimelate + ADP + phosphate + H(+) [RHEA:29563]
Other members. Genes: mpl (SDENCHOL_10270, A0A7Z7HQM0), nagZ (SDENCHOL_20058, A0A7Z7MV94)

Pathway: peptidoglycan recycling (cell wall biogenesis) in Sterolibacterium denitrificans.
